Organism: Rattus norvegicus (translated from human by orthology)
Evidence: text mining, prediction, high-throughput screens or automatic expansion of pathway diagrams; not curated as such by hand

Text-mined or predicted regulation:
- Gata2 (Endothelial transcription factor GATA-2) regulates transcription of [this gene product] [PAZAR, DoRothEA confidence D; PMID 21808000]
- Smad1 induces transcription of [this gene product] [GEREDB; PMID 11477103]
- Smad5 (SMAD family member 5) induces transcription of [this gene product] [GEREDB; PMID 11477103]
- Sp7 induces transcription of [this gene product] [ExTRI; PMID 22396760]
- Transcription factors without a cited paper, each regulates transcription of [this gene product]: A0A8I5ZMQ8 [ENCODE-distal, HOCOMOCO, PAZAR, DoRothEA confidence C]; A0A8I6GBK7, Lef1, Mef2c, Prdm14, Zfp1007l1, Zfp263, Zfp273l-ps1 [ReMap, DoRothEA confidence D]; Egr1 [HOCOMOCO, PAZAR, DoRothEA confidence C]; Ep300, Rad21, Sp1 [ENCODE-distal]; Fos, Foxp1, Hnf4a, Tfap2c [PAZAR, DoRothEA confidence D]

Target: Alpl
Identifier: P08289
Protein name: Alkaline phosphatase, tissue-nonspecific isozyme